DUMP biosynthesis in Cryobacterium roopkundense

Class: Pyrimidine metabolism. Proteins placed by automatic annotation (unreviewed entries).

Sub-pathway: dUMP from dCTP
Step 1 of 1: dCTP deaminase (dUMP-forming) (EC 3.5.4.30). Genes: dcd (GY21_08855, A0A099JH90)
  dCTP + 2 H2O = dUMP + NH4(+) + diphosphate [RHEA:19205]

Sub-pathway: dUMP from dCTP (dUTP route)
Step 2 of 2: dUTP diphosphatase (EC 3.6.1.23). Genes: dut (GY21_10790, A0A099J7P7)
  dUTP + H2O = dUMP + diphosphate + H(+) [RHEA:10248]
